Thiamine diphosphate biosynthesis in Glaciihabitans arcticus

Class: Cofactor biosynthesis. Proteins placed by automatic annotation (unreviewed entries).

Sub-pathway: thiamine diphosphate from thiamine phosphate
Step 1 of 1: thiamine-phosphate kinase (EC 2.7.4.16). Genes: thiL (EYE40_01040, A0A4Q9GMT2)
  thiamine phosphate + ATP = thiamine diphosphate + ADP [RHEA:15913]
